Regulon: LOC105160534 targets
Species: Sesamum indicum
Database: PlantRegMap
Product: TCP family transcription factor
Method: promoter scan with the factor's binding motif, no further support

Genes with the motif in their promoter (1105):
LOC105155433, LOC105175722, LOC105175038, LOC105173014, LOC105159292, LOC105157627, LOC105173303, LOC105166178, LOC105157799, LOC105157121, LOC105178372, LOC105169095, LOC105169756, LOC105175316, LOC105177478, LOC105165131, LOC105155316, LOC105166723, LOC105158699, LOC105172311, LOC105171744, LOC105159261, LOC105177135, LOC105173730, LOC105164942,
LOC105179931, LOC105167436, LOC105174278, LOC105170665, LOC105155815, TRNAW-CCA, LOC105170298, LOC105169187, LOC105161267, LOC105160408, LOC105164757, LOC105169531, LOC105161984, LOC105167651, LOC105168577, LOC105167287, LOC105163836, LOC105162389, LOC105171424, LOC105167933, LOC105179776, LOC105177809, LOC105166252, LOC105159977, LOC105165207,
LOC105165720, LOC105159122, LOC105171768, LOC105155707, LOC105155565, LOC105177922, LOC105177794, LOC105169880, LOC105161504, LOC105170189, LOC105177722, LOC105159746, LOC105156719, LOC105155658, LOC105173650, LOC105177194, LOC105174617, LOC105160921, LOC105167484, LOC105174832, LOC105165719, LOC105176724, LOC105163255, LOC105169575, LOC105176258,
LOC105163116, LOC105171025, LOC105168948, LOC105161037, LOC105172560, LOC105166710, LOC105167897, LOC105176257, LOC105166134, LOC105177836, LOC105173223, LOC105160375, LOC105165794, LOC105167165, LOC105169392, LOC105173047, LOC105177826, LOC105175624, LOC105176511, LOC105164641, LOC105179024, LOC105165307, LOC105171564, LOC105160745, LOC105172300,
LOC105161962, LOC105178096, LOC105164276, LOC105163532, LOC105168945, LOC105156317, LOC105157010, LOC105174885, LOC105174024, LOC105175003, LOC105160407, LOC105169315, LOC105167468, LOC105174061, LOC105167003, LOC105172955, LOC105170685, LOC105173367, LOC105180111, LOC105173613, LOC105165804, LOC105166323, LOC105169471, LOC105176200, LOC105177652,
LOC105160272, LOC105174448, LOC105157169, LOC105160031, LOC105164142, LOC105159686, LOC105160185, LOC105172717, LOC105178126, LOC105177698, LOC105172712, LOC105164349, LOC105167191, LOC105160834, LOC105160640, LOC105170592, LOC105155912, LOC105166028, LOC105173723, LOC105169794, LOC105165939, LOC105169161, LOC105163137, LOC105168613, LOC105177291,
LOC105159613, LOC105169370, LOC105163781, LOC105178346, LOC105170554, LOC105175547, LOC105167312, LOC105169553, LOC105171765, LOC105175839, LOC105160886, LOC105164897, LOC105164129, LOC105168232, LOC105156040, LOC105156418, LOC105169160, LOC105165130, LOC105164055, LOC105170193, LOC105175536, LOC105168286, LOC105173360, LOC105177161, LOC105159277,
LOC105176924, LOC105158599, LOC105156409, LOC105175896, LOC105174752, LOC105169036, LOC105164755, LOC105171525, LOC105171506, LOC105169343, LOC105161252, LOC105165376, LOC105167889, LOC105163979, LOC105157082, LOC105166058, LOC105165765, LOC105164204, LOC105160095, LOC105167300, LOC105166448, LOC105164594, LOC105176746, LOC105173447, LOC105166561,
LOC105173966, LOC105161150, LOC105171358, LOC105179477, LOC105169567, LOC105172533, LOC105177815, LOC105177126, LOC105164216, LOC105159662, LOC105161518, LOC105163885, LOC105157762, LOC105163808, LOC105169767, LOC105155346, LOC105178802, LOC105175813, LOC105177589, LOC105169526, LOC105169339, LOC105176497, LOC105164673, LOC105179612, LOC105162010,
LOC105169480, LOC105155988, LOC105176377, LOC105171128, LOC105170970, LOC105169386, LOC105156646, LOC105172301, LOC105157114, LOC105166398, LOC105167386, LOC105167891, LOC105174415, LOC105167983, LOC105159483, LOC105173221, LOC105169314, LOC105164623, LOC105172742, LOC105173040, LOC105156796, LOC105175765, LOC105180004, LOC105158845, LOC105158512,
LOC105160912, LOC105170157, LOC105155229, LOC105162273, LOC105166542, LOC105173786, LOC105175567, LOC105178179, LOC105165288, LOC105163265, LOC105171695, LOC105161062, LOC105178719, LOC105177536, LOC105169644, LOC105173741, LOC105156953, LOC105162937, LOC105155559, LOC105176453, LOC105158279, LOC105167723, LOC105160215, LOC105161371, LOC105159518,
LOC105160371, LOC105177886, LOC105175564, LOC105175329, LOC105176011, LOC105173030, LOC105175408, LOC105168834, LOC105162527, LOC105160612, LOC105178825, LOC105159539, LOC105166583, LOC105170896, LOC105161496, LOC105178141, LOC105179459, LOC105169500, LOC105160023, LOC105177258, LOC105173131, LOC105156572, LOC105177979, LOC105177143, LOC105177479,
LOC105161576, LOC105156709, LOC105163531, LOC105156739, LOC105175944, LOC105161445, LOC105166044, LOC105173560, LOC105175259, TRNAN-GUU, LOC105177104, LOC105156000, LOC105169121, LOC105172635, LOC105179361, LOC105174577, LOC105168814, LOC105165962, LOC105160794, LOC105163637, LOC105166320, LOC105161362, LOC105174560, LOC105176474, LOC105162461,
LOC105160924, LOC105179807, LOC105162466, LOC105173402, LOC105174401, LOC105179099, LOC105169008, LOC105158794, LOC105180247, LOC105159143, LOC105172065, LOC105166914, LOC105155216, LOC105179874, LOC105171175, LOC105168980, LOC105164779, LOC105158705, LOC105158692, LOC105163516, LOC105161638, LOC105176086, LOC105176857, LOC105179695, LOC105171998,
LOC105161120, LOC105167619, LOC105170522, LOC105173061, LOC105170737, LOC105174101, LOC105174020, LOC105174707, LOC105168857, LOC105175666, LOC105157344, LOC105178495, LOC105158006, LOC105179958, LOC105162083, LOC105169736, LOC105169996, LOC105171565, LOC105176055, LOC105175295, LOC105158854, LOC105156623, LOC105169844, LOC105173643, LOC105167945,
LOC105172171, LOC105167813, LOC105177542, LOC105166219, LOC105166349, LOC105167046, LOC105165726, LOC105168415, LOC105161068, LOC105157702, LOC105160429, LOC105160931, LOC105177994, LOC105165314, LOC105161698, LOC105169810, LOC105177631, LOC105171826, LOC105164543, LOC105170693, LOC105166828, LOC105169122, LOC105177017, LOC105170106, LOC105171977,
LOC105166009, LOC105164411, LOC105165278, LOC105172965, LOC105173756, LOC105179328, LOC105177092, LOC105169202, LOC105160662, LOC105167077, LOC105163386, LOC105157759, LOC105160050, LOC105164631, LOC105165904, LOC105175214, LOC105176478, LOC105172696, LOC105172772, LOC105173941, LOC105161093, LOC105166449, LOC105161941, LOC105172676, LOC105179740,
LOC105180344, LOC105158159, LOC105156071, LOC105157887, LOC105178964, LOC105178861, LOC105177284, LOC105170336, LOC105172954, LOC105175170, LOC105165381, LOC105157949, LOC105173144, LOC105176807, LOC105168015, LOC105165012, LOC105179116, LOC105173926, LOC105175653, LOC105164205, LOC105166403, LOC105177197, LOC105166920, LOC105168733, LOC105170487,
LOC105158782, LOC105170016, LOC105175473, LOC105172776, LOC105175718, LOC105167886, LOC105165714, LOC105176164, LOC105175204, LOC105158746, LOC105170955, LOC105165309, LOC105167029, LOC105179533, LOC105158660, LOC105160911, LOC105166016, LOC105178562, LOC105177743, LOC105177667, LOC105168521, LOC105156578, LOC105172266, LOC105172435, LOC105178496,
LOC105166257, LOC105178675, LOC105161841, LOC105177133, LOC105175543, LOC105174285, LOC105160082, LOC105160576, LOC105174655, LOC105165513, LOC105179637, LOC105163207, LOC105161605, LOC105161733, LOC105172830, LOC105172919, LOC105165385, LOC105172904, LOC105172933, LOC105164522, LOC105164896, LOC105171937, LOC105172707, LOC105170614, LOC105177930,
TRNAL-AAG, LOC105172781, LOC105172944, LOC105157815, LOC105171019, LOC105169308, LOC105178998, LOC105164850, LOC105174928, LOC105179167, LOC105165092, LOC105177947, LOC105174774, LOC105174163, LOC105175052, LOC105165061, LOC105171613, LOC105162194, LOC105167135, LOC105175843, LOC105170288, LOC105177037, LOC105173421, LOC105170053, LOC105156328,
LOC105173682, LOC105158322, LOC105169603, LOC105176969, LOC105157628, LOC105155971, LOC105169148, LOC105155600, LOC105166755, LOC105175251, LOC105160218, LOC105178418, LOC105180322, LOC105161105, LOC105166666, LOC105177014, LOC105163005, LOC105174650, LOC105175051, LOC105163465, LOC105176926, LOC105159202, LOC105156892, LOC105155205, LOC105156824,
LOC105169520, LOC105168496, LOC105174929, LOC105155632, LOC105166302, LOC105177251, LOC105160842, LOC105155862, LOC105162593, LOC105159912, LOC105176690, LOC105159427, LOC105158447, TRNAP-AGG, LOC105172513, LOC105177828, LOC105165253, LOC105169790, LOC105159462, LOC105160234, LOC105173106, LOC105178939, LOC105155274, LOC105172844, LOC105174252,
LOC105172619, LOC105157715, LOC105177517, LOC105179696, LOC105158875, LOC105155364, LOC105159497, LOC105175039, LOC105156665, LOC105169633, LOC105167697, LOC105168607, LOC105172989, LOC105177131, LOC105165963, LOC105159254, LOC105178809, LOC105161372, LOC105169741, LOC105164759, LOC105169464, LOC105172723, LOC105169425, LOC105169496, LOC105178666,
LOC105161960, LOC105169509, LOC105178849, LOC105172702, LOC105155637, LOC105171058, LOC105160744, LOC105158910, TRNAS-GCU, LOC105165286, LOC105177856, LOC105178342, LOC105174944, LOC105177414, LOC105174896, LOC105161945, LOC105171940, LOC105165089, LOC105166528, LOC105162390, LOC105158306, LOC105180082, LOC105175507, LOC105158203, LOC105164548,
LOC105175261, LOC105178815, LOC105168040, LOC105158294, LOC105167683, LOC105169939, LOC105160387, LOC105168869, LOC105156587, LOC105165208, LOC105175116, LOC105173478, LOC105179206, LOC105156488, LOC105177782, LOC105157173, LOC105179193, LOC105162685, LOC105156393, LOC105176386, LOC105168618, LOC105170436, LOC105170277, LOC105175803, LOC105163188,
LOC105156962, LOC105159836, LOC105177905, LOC105159079, LOC105180248, LOC105180126, LOC105176185, LOC105169578, LOC105179423, LOC105156567, LOC105175277, LOC105176534, LOC105172720, LOC105156634, LOC105175510, LOC105171432, LOC105169777, LOC105175112, LOC105173441, LOC105161416, LOC105177759, LOC105180201, LOC105172087, LOC105180354, LOC105171268,
LOC105176519, LOC105168515, LOC105178499, LOC105160559, LOC105165780, LOC105159910, LOC105155851, LOC105162570, LOC105173776, LOC105170905, LOC105165599, LOC105163581, LOC105160105, LOC105161909, LOC105162410, LOC105158360, LOC105161772, LOC105161444, TRNAV-AAC, LOC105161792, LOC105176091, LOC105164152, LOC105166299, LOC105168776, LOC105172735,
LOC105179552, LOC105172267, LOC105172710, LOC105160496, LOC105164395, LOC105157156, LOC105174536, LOC105175147, LOC105156736, LOC105159210, LOC105179109, LOC105174058, LOC105177125, LOC105171556, LOC105157801, LOC105176541, LOC105163184, LOC105158122, LOC105174706, LOC105163413, LOC105168953, LOC105174698, LOC105170935, LOC105162464, LOC105166771,
LOC105166541, LOC105157805, LOC105175568, LOC105158377, LOC105169621, LOC105164581, LOC105169559, LOC105163654, LOC105176463, LOC105162460, LOC105167707, LOC105168821, LOC105176657, LOC105166861, LOC105169252, LOC105169533, LOC105172235, LOC105173970, TRNAI-AAU, LOC105175643, LOC105180277, LOC105176346, LOC105176308, LOC105158540, LOC105174515,
LOC105172995, LOC105159203, LOC105173168, LOC105160809, LOC105158631, LOC105157738, LOC105179818, LOC105158440, LOC105168868, LOC105180115, LOC105167360, LOC105166843, LOC105157758, LOC105166057, LOC105162249, LOC105174075, LOC105169829, LOC105158513, LOC105164361, LOC105161567, LOC105155734, LOC105171589, LOC105174723, LOC105171188, LOC105176977,
LOC105162492, LOC105167439, LOC105167486, LOC105175475, LOC105168099, LOC105177844, LOC105159351, LOC105163963, LOC105172746, LOC105159132, LOC105164798, LOC105162241, LOC105162465, LOC105172429, LOC105169172, LOC105175553, LOC105158848, LOC105177026, LOC105170945, LOC105174502, LOC105163625, LOC105164429, LOC105169274, LOC105174851, LOC105175880,
LOC105159374, LOC105166031, LOC105157380, LOC105161679, LOC105165369, LOC105170126, LOC105165693, LOC105169491, LOC105167064, LOC105175715, LOC105174389, LOC105155587, LOC105169064, LOC105179859, LOC105168785, LOC105155242, LOC105156958, LOC105172187, LOC105176538, LOC105179226, LOC105162444, LOC105159817, LOC105173034, LOC105171547, LOC105169150,
LOC105159959, LOC105168686, LOC105167685, LOC105163061, LOC105169686, LOC105175114, LOC105170999, LOC105163230, LOC105177561, LOC105161179, LOC105156433, TRNAC-GCA, LOC105168013, LOC105176623, LOC105172725, LOC105157736, LOC105180036, LOC105172280, LOC105166113, LOC105159031, LOC105156630, LOC105156845, LOC105176285, LOC105166318, LOC105159984,
LOC105162266, LOC105160325, LOC105164980, LOC105175810, LOC105162827, LOC105170493, LOC105177742, LOC105180123, LOC105163793, LOC105160733, LOC105173611, LOC105170890, LOC105166013, LOC105162574, LOC105173958, LOC105172492, LOC105164584, LOC105167840, LOC105165036, LOC105159774, LOC105161579, LOC105179406, LOC105161661, LOC105177320, LOC105176097,
LOC105166707, LOC105178886, LOC105165830, LOC105157481, LOC105178870, LOC105179582, LOC105174588, LOC105158990, LOC105178142, LOC105178392, LOC105162399, LOC105174180, LOC105164799, LOC105169516, LOC105175669, LOC105170703, LOC105180175, LOC105174648, LOC105180069, LOC105167609, LOC105178762, LOC105176253, LOC105173037, LOC105159935, LOC105164780,
LOC105176080, LOC105171337, LOC105159162, LOC105178076, LOC105159150, LOC105161480, LOC105169162, LOC105155727, LOC105159614, LOC105178056, LOC105168461, LOC105156252, TRNAP-UGG, LOC105178891, LOC105167572, LOC105174670, LOC105160219, LOC105170590, LOC105160949, LOC105157501, LOC105165238, LOC105179662, LOC105158337, LOC105164273, LOC105156479,
LOC105174696, LOC105160405, LOC105177590, LOC105171132, LOC105170750, LOC105163444, LOC105169649, LOC105158676, LOC105165201, LOC105172452, LOC105156729, LOC105165127, LOC105161354, LOC105173451, TRNAR-CCU, LOC105177283, LOC105180373, LOC105176608, LOC105173377, LOC105169857, LOC105162528, LOC105169146, LOC105167359, LOC105179472, LOC105169925,
LOC105170425, LOC105168447, LOC105175575, LOC105161229, LOC105156164, LOC105172952, LOC105160017, LOC105161989, LOC105168228, LOC105175010, LOC105171100, LOC105161437, LOC105169742, LOC105157552, LOC105166695, LOC105159670, LOC105179569, LOC105173639, LOC105168272, LOC105173215, LOC105170468, LOC105163250, LOC105166980, LOC105171516, LOC105159104,
LOC105162572, LOC105175751, LOC105177716, LOC105180117, LOC105161500, LOC105159472, LOC105173938, LOC105172713, LOC105168848, LOC105177843, LOC105163021, LOC105179946, LOC105173928, LOC105165831, LOC105161151, LOC105170937, LOC105174603, LOC105164679, LOC105173017, LOC105167657, LOC105169579, LOC105168955, LOC105175120, LOC105165247, LOC105174738,
LOC105171024, LOC105172718, LOC105167999, LOC105156341, LOC105172448, LOC105170051, LOC105174293, LOC105161864, LOC105163136, LOC105175758, LOC105159884, LOC105163062, LOC105171579, LOC105163304, LOC105160143, LOC105172286, LOC105177636, LOC105159272, LOC105164547, LOC105159428, LOC105156856, LOC105159474, LOC105170290, LOC105159593, LOC105175704,
LOC105179081, LOC105160101, LOC105155359, LOC105164726, LOC105173070, LOC105161548, LOC105167418, LOC105157570, LOC105164751, LOC105163964, LOC105175546, LOC105173139, LOC105175857, LOC105155645, LOC105158662, LOC105179896, LOC105162104, LOC105178397, LOC105177482, LOC105161164, LOC105166051, LOC105171199, LOC105176620, LOC105177980, LOC105178533,
LOC105156178, LOC105174952, LOC105168002, LOC105175328, LOC105161775, LOC105174772, LOC105174509, LOC105175777, LOC105177435, LOC105173721, LOC105177034, LOC105176680, LOC105156910, LOC105179228, LOC105178299, LOC105165262, LOC105160385, LOC105157820, LOC105170552, LOC105170284, LOC105158373, LOC105170541, LOC105160054, TRNAL-CAA, LOC105177800,
LOC105162278, LOC105174518, LOC105163379, LOC105157058, LOC105175870, LOC105158689, LOC105157158, LOC105161272, LOC105173071, LOC105160309, LOC105172649, LOC105178197, LOC105169539, LOC105159131, LOC105162127, LOC105171728, LOC105172886, LOC105170035, LOC105167229, LOC105161260, LOC105179494, LOC105172756, LOC105163076, LOC105171362, LOC105180282,
LOC105167134, LOC105175533, LOC105175478, LOC105164829, LOC105158941
